MapMan bin: RNA processing > RNA surveillance > mRNA deadenylation-dependent decay > exoribonuclease (XRN4)
Species: Chenopodium quinoa
Database: MapMan bin assignment (PLAZA 5.0)
Identifier: 16.4.2.3
Parent bin: RNA processing > RNA surveillance > mRNA deadenylation-dependent decay

Genes assigned to this bin (2):
- AUR62004998
- LOC110737046 (5'-3' exoribonuclease 4-like)
